Organism: Oropetium thomaeum
Source: MapMan bin assignment (PLAZA 5.0)

Genes assigned to this bin (1):
- Ot_Chr2_g06000

MapMan bin: External stimuli response > pathogen > effector-triggered immunity (ETI) network > EDS1-PAD4/SAG101 signalling heterodimers > component EDS1
Identifier: 26.9.2.4.1
Parent bin: External stimuli response > pathogen > effector-triggered immunity (ETI) network > EDS1-PAD4/SAG101 signalling heterodimers
